CMP-3-deoxy-D-manno-octulosonate biosynthesis in Mizugakiibacter sediminis

Class: Nucleotide-sugar biosynthesis. Proteins placed by automatic annotation (unreviewed entries).

Sub-pathway: CMP-3-deoxy-D-manno-octulosonate from 3-deoxy-D-manno-octulosonate and CTP
Step 1 of 1: 3-deoxy-manno-octulosonate cytidylyltransferase (EC 2.7.7.38). Genes: kdsB (MBSD_n0009, A0A0K8QJS8)
  3-deoxy-alpha-D-manno-oct-2-ulosonate + CTP = CMP-3-deoxy-beta-D-manno-octulosonate + diphosphate [RHEA:23448]
